A KEGG organism pathway
Organism: Seonamhaeicola sp. S2-3 (Prokaryotes > Bacteria > Bacteroidota > Seonamhaeicola)
Projected from a reference pathway through KEGG orthologs, so not all of it need apply to this organism.

Reactions
- 1-Acyl-sn-glycerol 3-phosphate => Phosphatidate. Phosphatidate + CoA <=> 1-Acyl-sn-glycerol 3-phosphate + Acyl-CoA (R02241, EC 2.3.1.51). Catalysed by 1-acyl-sn-glycerol-3-phosphate acyltransferase: BWZ22_07265, BWZ22_07485.
- 1,2-Diacyl-sn-glycerol => Phosphatidate. ATP + 1,2-Diacyl-sn-glycerol <=> ADP + Phosphatidate (R02240, EC 2.7.1.107). Catalysed by diacylglycerol kinase (ATP): BWZ22_15235.
- D-Glyceraldehyde <=> D-Glycerate. D-Glyceraldehyde + NAD+ + H2O <=> D-Glycerate + NADH + H+ (R01752, EC 1.2.1.3). Catalysed by aldehyde dehydrogenase (NAD+): BWZ22_15170.
- D-Glycerate => 2-Phospho-D-glycerate. D-Glycerate + ATP <=> 2-Phospho-D-glycerate + ADP (R08572, EC 2.7.1.165). Catalysed by glycerate 2-kinase: BWZ22_05075.

The pathway described above: Glycerolipid metabolism - Seonamhaeicola sp. S2-3
KEGG pathway seon00561
Class: Metabolism > Lipid metabolism
